# Amino acid metabolism > biosynthesis > glutamate family > glutamate-derived amino acids > arginine

Organism: Spirodela polyrhiza
Source: MapMan bin assignment (PLAZA 5.0)

Amino acid metabolism > biosynthesis > glutamate family > glutamate-derived amino acids > arginine > carbamoyl phosphate synthetase heterodimer (2):
Spipo8G0040100 Spipo9G0051900

Amino acid metabolism > biosynthesis > glutamate family > glutamate-derived amino acids > arginine > ornithine carbamoyltransferase (1):
Spipo0G0020600

Amino acid metabolism > biosynthesis > glutamate family > glutamate-derived amino acids > arginine > argininosuccinate synthetase (1):
Spipo7G0051300

Amino acid metabolism > biosynthesis > glutamate family > glutamate-derived amino acids > arginine > argininosuccinate lyase (1):
- Spipo8G0016900

Identifier: 4.1.1.1.2
Parent bin: Amino acid metabolism > biosynthesis > glutamate family > glutamate-derived amino acids
Child terms with annotated genes: Amino acid metabolism > biosynthesis > glutamate family > glutamate-derived amino acids > arginine > carbamoyl phosphate synthetase heterodimer (2); Amino acid metabolism > biosynthesis > glutamate family > glutamate-derived amino acids > arginine > ornithine carbamoyltransferase (1); Amino acid metabolism > biosynthesis > glutamate family > glutamate-derived amino acids > arginine > argininosuccinate synthetase (1); Amino acid metabolism > biosynthesis > glutamate family > glutamate-derived amino acids > arginine > argininosuccinate lyase (1)
